A KEGG organism pathway
Organism: Alteromonas naphthalenivorans (Prokaryotes > Bacteria > other Gammaproteobacteria > Alteromonas)
The steps and any description are KEGG's general ones. This genome's genes are matched to them by orthology.

[Reaction sequence 1]
(1) 3-Phospho-D-glycerate => 3-Phosphonooxypyruvate. 3-Phospho-D-glycerate + NAD+ <=> 3-Phosphonooxypyruvate + NADH + H+ (R01513, EC 1.1.1.95). Catalysed by D-3-phosphoglycerate dehydrogenase / 2-oxoglutarate reductase: ambt_02385.
(2) 3-Phosphonooxypyruvate => O-Phospho-L-serine. O-Phospho-L-serine + 2-Oxoglutarate <=> 3-Phosphonooxypyruvate + L-Glutamate (R04173, EC 2.6.1.52). Catalysed by phosphoserine aminotransferase: ambt_08525.
(3) O-Phospho-L-serine => L-Serine. O-Phospho-L-serine + H2O <=> L-Serine + Orthophosphate (R00582, EC 3.1.3.3). Catalysed by phosphoserine phosphatase: ambt_04315.

[Reaction sequence 2 (genes listed for only part of it)]
(1) Glycine => L-Serine. 5,10-Methylenetetrahydrofolate + Glycine + H2O <=> Tetrahydrofolate + L-Serine (R00945, EC 2.1.2.1). Catalysed by glycine hydroxymethyltransferase: glyA (ambt_04345).
(2) L-Serine => Hydroxypyruvate. L-Serine + Glyoxylate <=> Hydroxypyruvate + Glycine (R00588, EC 2.6.1.45). Catalysed by alanine-glyoxylate transaminase / serine-glyoxylate transaminase / serine-pyruvate transaminase: ambt_08000.
(3) Hydroxypyruvate => D-Glycerate. D-Glycerate + NAD+ <=> Hydroxypyruvate + NADH + H+ (R01388, EC 1.1.1.29). Catalysed by glycerate dehydrogenase: ambt_21845.
(4) D-Glycerate => 2-Phospho-D-glycerate. Reaction R08572. No gene is listed for this step.
(5) 2-Phospho-D-glycerate <=> Phosphoenolpyruvate. 2-Phospho-D-glycerate <=> Phosphoenolpyruvate + H2O (R00658, EC 4.2.1.11). Catalysed by enolase 1/2/3: eno (ambt_13980).
(6) Phosphoenolpyruvate => Oxaloacetate. Orthophosphate + Oxaloacetate <=> H2O + Phosphoenolpyruvate + CO2 (R00345, EC 4.1.1.31). Catalysed by phosphoenolpyruvate carboxylase: ambt_00430.
(7) Oxaloacetate => (S)-Malate. (S)-Malate + NAD+ <=> Oxaloacetate + NADH + H+ (R00342, EC 1.1.1.37). Catalysed by malate dehydrogenase: ambt_00415.
(8) (S)-Malate => L-Malyl-CoA. Reaction R01256. No gene is listed for this step.
(9) L-Malyl-CoA => Glyoxylate. Reaction R00473. No gene is listed for this step.
(10) Glyoxylate => Glycine. Reaction R00588 (ambt_08000), as in step 2 of reaction sequence 2.

[Reaction sequence 3]
(1) 5-Amino-6-(1-D-ribitylamino)uracil => 5-Amino-5-(4-hydroxybenzyl)-6-(D-ribitylimino)-5,6-dihydrouracil. 5-Amino-6-(1-D-ribitylamino)uracil + L-Tyrosine + S-Adenosyl-L-methionine <=> 5-Amino-5-(4-hydroxybenzyl)-6-(D-ribitylimino)-5,6-dihydrouracil + Iminoglycine + L-Methionine + 5'-Deoxyadenosine (R12161, EC 2.5.1.147). Catalysed by FO synthase: cofG (ambt_18390), ambt_18395.
(2) 5-Amino-5-(4-hydroxybenzyl)-6-(D-ribitylimino)-5,6-dihydrouracil => 7,8-Didemethyl-8-hydroxy-5-deazariboflavin. 5-Amino-5-(4-hydroxybenzyl)-6-(D-ribitylimino)-5,6-dihydrouracil + S-Adenosyl-L-methionine <=> 7,8-Didemethyl-8-hydroxy-5-deazariboflavin + Ammonia + L-Methionine + 5'-Deoxyadenosine (R12162, EC 4.3.1.32). Catalysed by FO synthase: cofG, ambt_18395.
(3) New starting compound: (2S)-2-Phospholactate => (2S)-Lactyl-2-diphospho-5'-guanosine. (2S)-2-Phospholactate + GTP <=> (2S)-Lactyl-2-diphospho-5'-guanosine + Diphosphate (R09397, EC 2.7.7.68). Catalysed by 2-phospho-L-lactate/phosphoenolpyruvate guanylyltransferase: ambt_18405.
(4) (2S)-Lactyl-2-diphospho-5'-guanosine + 7,8-Didemethyl-8-hydroxy-5-deazariboflavin => Coenzyme F420-0. 7,8-Didemethyl-8-hydroxy-5-deazariboflavin + (2S)-Lactyl-2-diphospho-5'-guanosine <=> Coenzyme F420-0 + GMP (R09398, EC 2.7.8.28). Catalysed by LPPG:FO 2-phospho-L-lactate transferase: ambt_18400.
(5) Coenzyme F420-0 => Coenzyme F420-1. Coenzyme F420-0 + GTP + L-Glutamate <=> Coenzyme F420-1 + GDP + Orthophosphate (R09399, EC 6.3.2.31). Catalysed by coenzyme F420-0:L-glutamate ligase / coenzyme F420-1:gamma-L-glutamate ligase: ambt_18410.
(6) Coenzyme F420-1 => Coenzyme F420. Coenzyme F420-1 + GTP + L-Glutamate <=> Coenzyme F420 + GDP + Orthophosphate (R09400, EC 6.3.2.34). Catalysed by coenzyme F420-0:L-glutamate ligase / coenzyme F420-1:gamma-L-glutamate ligase: ambt_18410.

[Further reactions]
* Acetate <=> Acetyl phosphate. ATP + Acetate <=> ADP + Acetyl phosphate (R00315, EC 2.7.2.1). Catalysed by acetate kinase: ambt_11430.
* Acetyl phosphate <=> Acetyl-CoA. Acetyl-CoA + Orthophosphate <=> CoA + Acetyl phosphate (R00230, EC 2.3.1.8). Catalysed by phosphate acetyltransferase: ambt_11425.
* Acetate <=> Acetyl-CoA. ATP + Acetate + CoA <=> AMP + Diphosphate + Acetyl-CoA (R00235, EC 6.2.1.1). Catalysed by acetyl-CoA synthetase: ambt_00275.
* (2R)-3-Sulfolactate => 3-Sulfopyruvate. (2R)-3-Sulfolactate + NAD+ <=> 3-Sulfopyruvate + NADH + H+ (R07136, EC 1.1.1.37). Catalysed by malate dehydrogenase: ambt_00415.
* Glycerone phosphate <=> D-Fructose 1,6-bisphosphate. D-Fructose 1,6-bisphosphate <=> Glycerone phosphate + D-Glyceraldehyde 3-phosphate (R01068, EC 4.1.2.13). Catalysed by fructose-bisphosphate aldolase, class I: ambt_14385.
* D-Fructose 1,6-bisphosphate => D-Fructose 6-phosphate. D-Fructose 1,6-bisphosphate + H2O <=> D-Fructose 6-phosphate + Orthophosphate (R00762, EC 3.1.3.11). Catalysed by fructose-1,6-bisphosphatase I: ambt_17435.
* D-Fructose 6-phosphate => D-Fructose 1,6-bisphosphate. ATP + D-Fructose 6-phosphate <=> ADP + D-Fructose 1,6-bisphosphate (R00756, EC 2.7.1.11). Catalysed by 6-phosphofructokinase 1: ambt_07825.
* L-Serine => 5,10-Methylenetetrahydromethanopterin. L-Serine + 5,6,7,8-Tetrahydromethanopterin <=> 5,10-Methylenetetrahydromethanopterin + Glycine + H2O (R09099, EC 2.1.2.1). Catalysed by glycine hydroxymethyltransferase: glyA.
* 2-Phospho-D-glycerate <=> 3-Phospho-D-glycerate (R01518, EC 5.4.2.11). Catalysed by 2,3-bisphosphoglycerate-dependent phosphoglycerate mutase: ambt_16565.
* Phosphoenolpyruvate => Enolpyruvoyl-2-diphospho-5'-guanosine. Phosphoenolpyruvate + GTP <=> Enolpyruvoyl-2-diphospho-5'-guanosine + Diphosphate (R12646, EC 2.7.7.105). Catalysed by 2-phospho-L-lactate/phosphoenolpyruvate guanylyltransferase: ambt_18405.
* Enolpyruvoyl-2-diphospho-5'-guanosine + 7,8-Didemethyl-8-hydroxy-5-deazariboflavin => Dehydro coenzyme F420-0. Enolpyruvoyl-2-diphospho-5'-guanosine + 7,8-Didemethyl-8-hydroxy-5-deazariboflavin <=> GMP + Dehydro coenzyme F420-0 (R12648, EC 2.7.8.28). Catalysed by LPPG:FO 2-phospho-L-lactate transferase: ambt_18400.
* Pyruvate => Phosphoenolpyruvate. ATP + Pyruvate + H2O <=> AMP + Phosphoenolpyruvate + Orthophosphate (R00199, EC 2.7.9.2). Catalysed by pyruvate, water dikinase: ambt_09865.
* S-(Hydroxymethyl)glutathione => S-Formylglutathione. S-(Hydroxymethyl)glutathione + NAD+ <=> S-Formylglutathione + NADH + H+ (R06983, EC 1.1.1.284). Catalysed by S-(hydroxymethyl)glutathione dehydrogenase / alcohol dehydrogenase: ambt_01940.
* S-Formylglutathione => Formate. S-Formylglutathione + H2O <=> Formate + Glutathione (R00527, EC 3.1.2.12). Catalysed by S-formylglutathione hydrolase: ambt_00680.

[Compounds on the reference map, across all species]
CO2; Pyruvate; Acetyl-CoA; Acetate; Oxaloacetate; Glycine; Glyoxylate; Formate; L-Serine; Formaldehyde; Phosphoenolpyruvate; L-Tyrosine; D-Fructose 6-phosphate; Tetrahydrofolate; Glycerone phosphate; D-Glyceraldehyde 3-phosphate; Methanol; 5,10-Methylenetetrahydrofolate; (S)-Malate; Hydroxypyruvate; Glycerone; 3-Phospho-D-glycerate; D-Ribulose 5-phosphate; Methylamine; Acetyl phosphate; D-Xylulose 5-phosphate; CO; D-Glycerate; 2-Oxoadipate; D-Fructose 1,6-bisphosphate; Tyramine; Dimethylamine; Trimethylamine; Sulfoacetaldehyde; 2-Phospho-D-glycerate; Methanofuran; Coenzyme F420; Formylmethanofuran; O-Phospho-L-serine; S-Formylglutathione; N-Methyl-L-glutamate; Reduced coenzyme F420; Trimethylamine N-oxide; 5,6,7,8-Tetrahydromethanopterin; 5-Formyl-5,6,7,8-tetrahydromethanopterin; Methane; 3-Phosphonooxypyruvate; Coenzyme M; 2-(Methylthio)ethanesulfonate; 5,10-Methenyltetrahydromethanopterin; L-Malyl-CoA; 5,10-Methylenetetrahydromethanopterin; 5-Methyl-5,6,7,8-tetrahydromethanopterin; Coenzyme B; 5-Amino-6-(1-D-ribitylamino)uracil; Coenzyme M 7-mercaptoheptanoylthreonine-phosphate heterodisulfide; 3-Sulfopyruvate; D-arabino-Hex-3-ulose 6-phosphate; (2R)-O-Phospho-3-sulfolactate; (2R)-3-Sulfolactate; S-(Hydroxymethyl)glutathione; (R)-(Homo)2-citrate; 2-Oxopimelate; 2-Oxosuberate; 7-Oxoheptanoic acid; 7-Mercaptoheptanoic acid; 7-Mercaptoheptanoylthreonine; (-)-threo-Iso(homo)2-citrate; (R)-(Homo)3-citrate; (-)-threo-Iso(homo)3-citrate; 5-Methyl-H4SPT; Tetrahydrosarcinapterin; Coenzyme F420-3; Coenzyme F420-1; Coenzyme F420-0; 7,8-Didemethyl-8-hydroxy-5-deazariboflavin; (2S)-Lactyl-2-diphospho-5'-guanosine; (2S)-2-Phospholactate; cis-(Homo)2-aconitate; cis-(Homo)3-aconitate; gamma-Glutamyltyramine; (5-Formylfuran-3-yl)methyl phosphate; [5-(Aminomethyl)furan-3-yl]methyl phosphate; [5-(Aminomethyl)furan-3-yl]methyl diphosphate; (4-{4-[2-(gamma-L-Glutamylamino)ethyl]phenoxymethyl}furan-2-yl)methanamine; 5-Amino-5-(4-hydroxybenzyl)-6-(D-ribitylimino)-5,6-dihydrouracil; Dehydro coenzyme F420-0; Enolpyruvoyl-2-diphospho-5'-guanosine

This pathway is Methane metabolism - Alteromonas naphthalenivorans.
KEGG pathway alt00680
Class: Metabolism > Energy metabolism

Methane is metabolized principally by methanotrophs and methanogens in the global carbon cycle. Methanotrophs consume methane as the only source of carbon, while methanogens produce methane as a metabolic byproduct. Methylotrophs, which are microorganisms that can obtain energy for growth by oxidizing one-carbon compounds, such as methanol and methane, are situated between methanotrophs and methanogens. Methanogens can obtain energy for growth by converting a limited number of substrates to methane under anaerobic conditions. Three types of methanogenic pathways are known: CO2 to methane, methanol to methane, and acetate to methane. Methanogens use 2-mercaptoethanesulfonate (CoM; coenzyme M) as the terminal methyl carrier in methanogenesis and have four enzymes for CoM biosynthesis. Coenzyme B-Coenzyme M heterodisulfide reductase (Hdr), requiring for the final reaction steps of methanogenic pathway, is divided into two types: cytoplasmic HdrABC in most methanogens and membrane-bound HdrED in Methanosarcina species. In methanotrophs and methyltrophs methane is oxidized to form formaldehyde, which is at the diverging point for further oxidation to CO2 for energy source and assimilation for biosynthesis. There are three pathways that convert formaldehyde to C2 or C3 compounds: serine pathway, ribulose monophosphate pathway, and xylulose monophosphate pathway. The first two pathways are found in prokaryotes and the third is found in yeast. As a special case of methylotrophs, various amines can be used as carbon sources in trimethylamine metabolism.

[Modules complete in this genome]
* Serine biosynthesis, glycerate-3P => serine (M00020)

[Related pathways]
* Glycolysis / Gluconeogenesis; Pentose phosphate pathway; Glycine, serine and threonine metabolism; Lysine biosynthesis; Glyoxylate and dicarboxylate metabolism; Other carbon fixation pathways; Riboflavin metabolism; Folate biosynthesis; Nitrogen metabolism; Sulfur metabolism
